# ROBO1
Organism: Macaca mulatta

Ligands in cell-cell communication lists:
NCAM1: listed by ConnectomeDB2025; inferred from the human pair; PMID 16226035
ROBO1: listed by ConnectomeDB2025; inferred from the human pair; PMID 12504588
ROBO2: listed by ConnectomeDB2025; inferred from the human pair; PMID 12504588
ROBO3: listed by ConnectomeDB2025; inferred from the human pair; PMID 16226035
SLIT1: listed by ConnectomeDB2025; inferred from the human pair; PMID 10433822, 24560577
SLIT2: listed by ConnectomeDB2025; inferred from the human pair; PMID 10102268
SLIT3: listed by ConnectomeDB2025; inferred from the human pair; PMID 19741192, 29504949